Regulon: Rsa1.0_00099.1_g00005.1 targets
Species: Raphanus sativus
Database: PlantRegMap
Method: promoter motif matches that lie in conserved elements or pass the FunTFBS conservation filter

Targets with a functional binding site (FunTFBS) (2):
Rsa1.0_00036.1_g00021.1, Rsa1.0_00347.1_g00024.1

Targets with a motif in a conserved element (42):
Rsa1.0_02197.1_g00002.1, Rsa1.0_00490.1_g00004.1, Rsa1.0_00903.1_g00010.1, Rsa1.0_00707.1_g00013.1, Rsa1.0_00614.1_g00007.1, Rsa1.0_03321.1_g00002.1, Rsa1.0_00161.1_g00032.1, Rsa1.0_01005.1_g00005.1, Rsa1.0_00092.1_g00009.1, Rsa1.0_00556.1_g00009.1, Rsa1.0_01042.1_g00001.1, Rsa1.0_00414.1_g00010.1, Rsa1.0_00056.1_g00016.1, Rsa1.0_03437.1_g00004.1, Rsa1.0_00040.1_g00019.1, Rsa1.0_00311.1_g00004.1, Rsa1.0_00601.1_g00012.1, Rsa1.0_00026.1_g00020.1, Rsa1.0_00056.1_g00004.1, Rsa1.0_00476.1_g00044.1, Rsa1.0_00725.1_g00003.1, Rsa1.0_02816.1_g00004.1, Rsa1.0_00179.1_g00031.1, Rsa1.0_00260.1_g00002.1, Rsa1.0_00240.1_g00004.1,
Rsa1.0_00838.1_g00015.1, Rsa1.0_02501.1_g00005.1, Rsa1.0_03133.1_g00001.1, Rsa1.0_00900.1_g00002.1, Rsa1.0_00661.1_g00007.1, Rsa1.0_00094.1_g00024.1, Rsa1.0_00327.1_g00005.1, Rsa1.0_00543.1_g00012.1, Rsa1.0_01668.1_g00006.1, Rsa1.0_00040.1_g00020.1, Rsa1.0_00100.1_g00020.1, Rsa1.0_00476.1_g00045.1, Rsa1.0_00089.1_g00002.1, Rsa1.0_00601.1_g00013.1, Rsa1.0_05978.1_g00003.1, Rsa1.0_02398.1_g00001.1, Rsa1.0_00040.1_g00015.1
